# Nucleotide excision repair - Rickettsia endosymbiont of Cimex lectularius
KEGG pathway rex03420
Organism: Rickettsia endosymbiont of Cimex lectularius (Prokaryotes > Bacteria > Alphaproteobacteria > Rickettsia)
Genes are placed on KEGG's reference pathway by orthology. The organism may not use every step.
Class: Genetic Information Processing > Replication and repair

[Genes]
mfd (LF884_01725): (GenBank) transcription-repair coupling factor [K03723; EC 5.6.2.4]
uvrA (LF884_03765): (GenBank) excinuclease ABC subunit UvrA [K03701]
uvrB (LF884_07320): (GenBank) excinuclease ABC subunit UvrB [K03702]
uvrC (LF884_03595): (GenBank) excinuclease ABC subunit UvrC [K03703]
LF884_03615: UvrD-helicase domain-containing protein [K03657; EC 5.6.2.4]
ligA (LF884_04695): (GenBank) NAD-dependent DNA ligase LigA [K01972; EC 6.5.1.2]
